Fatty acid activation in Aquincola tertiaricarbonis MIMtkpLc11
Subsystem of EMBL GEMs Aquincola tertiaricarbonis MIMtkpLc11, a genome-scale metabolic model of Aquincola tertiaricarbonis MIMtkpLc11. It holds 3 reactions and 3 genes.
The model file names no subsystems; reactions are grouped by the subsystem or pathway that their identifiers have in BiGG, VMH, KEGG or MetaCyc, so a group may be only a fragment of its pathway.

reaction | equation | compartment | EC | gene rule | PMID
FACOAL160: Fatty acid  CoA ligase  hexadecanoate | ATP + CoA + Hexadecanoate (n-C16:0) => AMP + Palmitoyl-CoA (n-C16:0CoA) + Diphosphate | cytosol | 6.2.1.3 | WP_046113752.1 or WP_046114224.1 or WP_046116234.1 | -
FACOAL161: Fatty acid  CoA ligase  hexadecenoate | ATP + CoA + Hexadecenoate (n-C16:1) => AMP + Hexadecenoyl-CoA (n-C16:1CoA) + Diphosphate | cytosol | - | WP_046113752.1 or WP_046116234.1 | -
FACOAL181: Fatty acid  CoA ligase  octadecenoate | ATP + CoA + Octadecenoate (n-C18:1) => AMP + Octadecenoyl-CoA (n-C18:1CoA) + Diphosphate | cytosol | - | WP_046113752.1 or WP_046116234.1 | -

Genes: WP_046113752.1, WP_046114224.1, WP_046116234.1